EMBL GEMs Roseovarius mucosus SMR3: Amino Acid Metabolism
Organism: Roseovarius mucosus SMR3
5 reactions and 5 genes.
The model file names no subsystems; reactions are grouped by the subsystem or pathway that their identifiers have in BiGG, VMH, KEGG or MetaCyc, so a group may be only a fragment of its pathway.

1. L-alanine dehydrogenase, EC 1.4.1.1
   L-Alanine + H2O + NAD+ → H+ + NADH + Ammonium + Pyruvate  (cytosol)
   Genes: WP_081507302.1

2. Carboxyspermidine dehydrogenase, EC 1.5.1.43
   L-Aspartate 4-semialdehyde + H+ + NADPH + Putrescine → H2O + NADP+ + Carboxyspermidine  (cytosol)
   Genes: WP_081506360.1

3. Carboxynorspermidine decarboxylase, EC 4.1.1.96
   H+ + Carboxyspermidine → CO2 + Spermidine  (cytosol)
   Genes: WP_008283175.1

4. Ornithine transacetylase, EC 2.3.1.35
   N2-Acetyl-L-ornithine + L-Glutamate ⇌ N-Acetyl-L-glutamate + Ornithine  (cytosol)
   Genes: WP_081506451.1 or WP_081507151.1

5. Phosphoserine:homoserine phosphotransferase
   L-Homoserine + O-Phospho-L-serine → O-Phospho-L-homoserine + L-Serine  (cytosol)

Genes: WP_081507302.1, WP_008283175.1, WP_081506360.1, WP_081506451.1, WP_081507151.1